Thymidylate biosynthesis in Roseobacter litoralis Och 149

Genome GCF_000154785.2 (Alphaproteobacteria); 4 of 7 orthologous groups present.

- Dcd, dCTP deaminase (COG0717; EC 3.5.4.13): RLO149_RS11585 (WP_013962280.1, 358 aa)
- Dut, dUTP pyrophosphatase (dUTPase) (COG0756; EC 3.6.1.23): RLO149_RS17400 (WP_013963410.1, 150 aa)
- ThyA, Thymidylate synthase (COG0207; EC 2.1.1.45): RLO149_RS04680 (WP_013960921.1, 277 aa)
- Tmk, Thymidylate kinase (COG0125; EC 2.7.4.9): RLO149_RS12935 (WP_013962541.1, 212 aa)
Not found in this genome: NrdD (COG1328), Dut2 (COG4508), ThyX (COG1351)
